Organism: Falsirhodobacter algicola. Proteins placed by automatic annotation (unreviewed entries).

Sub-pathway: nicotinate D-ribonucleotide from nicotinate
Step 1 of 1: nicotinate phosphoribosyltransferase (EC 6.3.4.21). Genes: pncB (GR316_07420, A0A8J8MTB5)
  5-phospho-alpha-D-ribose 1-diphosphate + nicotinate + ATP + H2O = nicotinate beta-D-ribonucleotide + ADP + phosphate + diphosphate [RHEA:36163]

Sub-pathway: deamido-NAD(+) from nicotinate D-ribonucleotide
Step 1 of 1: nicotinate-nucleotide adenylyltransferase (EC 2.7.7.18). Genes: nadD (GR316_01385, A0A8J8MRU4)
  nicotinate beta-D-ribonucleotide + ATP + H(+) = deamido-NAD(+) + diphosphate [RHEA:22860]

Sub-pathway: NAD(+) from deamido-NAD(+) (L-Gln route)
Step 1 of 1: NAD(+) synthase (glutamine-hydrolyzing) (EC 6.3.5.1). Genes: nadE (GR316_02140, A0A8J8MS35)
  deamido-NAD(+) + L-glutamine + ATP + H2O = L-glutamate + AMP + diphosphate + NAD(+) + H(+) [RHEA:24384]

Pathway: NAD(+) biosynthesis (cofactor biosynthesis) in Falsirhodobacter algicola.
